Glycolysis / Gluconeogenesis in Monoglobus pectinilyticus (metagenomic species pangenome msp_0735)
Subsystem of Gut microbiome atlas model msp_0735, a genome-scale metabolic model of Monoglobus pectinilyticus (metagenomic species pangenome msp_0735). It holds 22 reactions.
The model file names no subsystems; reactions are grouped by the subsystem or pathway that their identifiers have in BiGG, VMH, KEGG or MetaCyc, so a group may be only a fragment of its pathway.

reaction | equation | compartment | EC | gene rule | PMID
GTP:oxaloacetate carboxy-lyase (transphosphorylating) | Oxaloacetate + GTP + H+ → CO2 + GDP + Phosphoenolpyruvate | cytosol | 4.1.1.32 | - | -
ATP:pyruvate O2-phosphotransferase | ADP + Phosphoenolpyruvate → ATP + Pyruvate | cytosol | 2.7.1.40 | - | -
pyruvate:thiamin diphosphate acetaldehydetransferase | Pyruvate + TPP + H+ → CO2 + 2-Hydroxyethyl-ThPP | cytosol | 1.2.4.1, 2.2.1.6, 4.1.1.1 | - | -
(S)-Lactate:NAD+ oxidoreductase | NADH + Pyruvate + H+ → NAD + L-Lactate | cytosol | 1.1.1.27 | - | -
pyruvate:ferredoxin 2-oxidoreductase (CoA-acetylating) | CoA + Pyruvate + 2 Oxidizedferredoxin → CO2 + Acetyl-CoA + 2 H+ + 2 Reducedferredoxin | cytosol | 1.2.7.1 | - | -
acetyl-CoA:enzyme N6-(dihydrolipoyl)lysine S-acetyltransferase | Acetyl-CoA + Dihydrolipoamide ⇌ CoA + S-Acetyldihydrolipoamide | cytosol | 2.3.1.12 | - | -
2-Phospho-D-glycerate hydro-lyase | 2-Phospho-D-glycerate ⇌ H2O + Phosphoenolpyruvate | cytosol | 4.2.1.11 | - | -
ITP:oxaloacetate carboxy-lyase (transphosphorylating) | Oxaloacetate + H+ + ITP → CO2 + Phosphoenolpyruvate + IDP | cytosol | 4.1.1.32 | - | -
Ethanol:NADP+ oxidoreductase | NADP + Ethanol ⇌ NADPH + H+ + Acetaldehyde | cytosol | 1.1.1.2, 1.1.1.71 | - | -
Acetaldehyde:NAD+ oxidoreductase | H2O + NAD + Acetaldehyde → NADH + Acetate + 2 H+ | cytosol | 1.2.1.3, 1.2.1.5 | - | -
Acetate:CoA ligase (AMP-forming) | ATP + CoA + Acetate + H+ → PPi + AMP + Acetyl-CoA | cytosol | 6.2.1.1 | - | -
Ethanol:NAD+ oxidoreductase | NAD + Ethanol ⇌ NADH + H+ + Acetaldehyde | cytosol | 1.1.1.1, 1.1.1.71 | - | -
alpha-D-Glucose 1-phosphate 1,6-phosphomutase | Glucose-1-phosphate ⇌ D-glucose-6-phosphate | cytosol | 5.4.2.2, 5.4.2.5 | - | -
alpha-D-Glucose 6-phosphate ketol-isomerase | D-glucose-6-phosphate ⇌ beta-D-Glucose 6-phosphate | cytosol | 5.1.3.15, 5.3.1.9 | - | -
beta-D-Glucose 6-phosphate ketol-isomerase | beta-D-Glucose 6-phosphate ⇌ D-fructose-6-phosphate | cytosol | 5.3.1.9 | - | -
D-Glyceraldehyde-3-phosphate ketol-isomerase | Glyceraldehyde3-phosphate ⇌ Glycerone-phosphate | cytosol | 5.3.1.1 | - | -
D-Glyceraldehyde-3-phosphate:NAD+ oxidoreductase(phosphorylating) | NAD + Phosphate + Glyceraldehyde3-phosphate ⇌ NADH + 1,3-Bisphospho-D-glycerate | cytosol | 1.2.1.12, 1.2.1.13, 1.2.1.59 | - | -
ATP:3-phospho-D-glycerate 1-phosphotransferase | ADP + 1,3-Bisphospho-D-glycerate → ATP + H+ + 3-Phosphoglycerate | cytosol | 2.7.2.3 | - | -
2-Phospho-D-glycerate 2,3-phosphomutase | 2-Phospho-D-glycerate ⇌ 3-Phosphoglycerate | cytosol | 5.4.2.1, 5.4.2.4 | - | -
ATP:D-glucose 6-phosphotransferase | ATP + beta-D-Glucose → ADP + beta-D-Glucose 6-phosphate | cytosol | 2.7.1.1, 2.7.1.2 | - | -
Arbutin 6-phosphate glucohydrolase | H2O + Arbutin-6P → Quinol + beta-D-Glucose 6-phosphate | cytosol | 3.2.1.86 | - | -
Salicin 6-phosphate glucohydrolase | H2O + Salicin-6P → beta-D-Glucose 6-phosphate + Saligenin | cytosol | 3.2.1.86 | - | -